L-lysine biosynthesis via DAP pathway in Paractinoplanes abujensis

Class: Amino-acid biosynthesis. Proteins placed by automatic annotation (unreviewed entries).

Sub-pathway: (S)-tetrahydrodipicolinate from L-aspartate
Step 1 of 4: aspartate kinase (EC 2.7.2.4). Genes: BKA14_006498 (A0A7W7CZG1)
  L-aspartate + ATP = 4-phospho-L-aspartate + ADP [RHEA:23776]
Step 2 of 4: aspartate-semialdehyde dehydrogenase (EC 1.2.1.11). Genes: asd (BKA14_004645, A0A7W7CTM9), asd (BKA14_006499, A0A7W7D0B3)
  L-aspartate 4-semialdehyde + phosphate + NADP(+) = 4-phospho-L-aspartate + NADPH + H(+) [RHEA:24284]
Step 3 of 4: 4-hydroxy-tetrahydrodipicolinate synthase (EC 4.3.3.7). Genes: dapA (BKA14_007520, A0A7W7G5V3)
  L-aspartate 4-semialdehyde + pyruvate = (2S,4S)-4-hydroxy-2,3,4,5-tetrahydrodipicolinate + H2O + H(+) [RHEA:34171]
Step 4 of 4: 4-hydroxy-tetrahydrodipicolinate reductase (EC 1.17.1.8). Genes: dapB (BKA14_007508, A0A7W7G6F0)
  (S)-2,3,4,5-tetrahydrodipicolinate + NAD(+) + H2O = (2S,4S)-4-hydroxy-2,3,4,5-tetrahydrodipicolinate + NADH + H(+) [RHEA:35323]
  (S)-2,3,4,5-tetrahydrodipicolinate + NADP(+) + H2O = (2S,4S)-4-hydroxy-2,3,4,5-tetrahydrodipicolinate + NADPH + H(+) [RHEA:35331]

Sub-pathway: LL-2,6-diaminopimelate from (S)-tetrahydrodipicolinate (succinylase route)
Step 1 of 3: 2,3,4,5-tetrahydropyridine-2,6-dicarboxylate N-succinyltransferase (EC 2.3.1.117). Genes: dapD (BKA14_007029, A0A7W7G7D5)
  (S)-2,3,4,5-tetrahydrodipicolinate + succinyl-CoA + H2O = (S)-2-succinylamino-6-oxoheptanedioate + CoA [RHEA:17325]

Sub-pathway: DL-2,6-diaminopimelate from LL-2,6-diaminopimelate
Step 1 of 1: diaminopimelate epimerase (EC 5.1.1.7). Genes: dapF (BKA14_007572, A0A7W7CZA1)
  (2S,6S)-2,6-diaminopimelate = meso-2,6-diaminopimelate [RHEA:15393]

Sub-pathway: L-lysine from DL-2,6-diaminopimelate
Step 1 of 1: diaminopimelate decarboxylase (EC 4.1.1.20). Genes: lysA (BKA14_007204, A0A7W7D1I7)
  meso-2,6-diaminopimelate + H(+) = L-lysine + CO2 [RHEA:15101]
